Melanoma
Organism: Bos taurus. WikiPathways WP4685.
This pathway was inferred from Homo sapiens pathway WP4685.gpml (WP4685_r142148) with a 90.0% conversion rate.
Classified as: cancer pathway; disease pathway; melanocyte; melanoma

Melanoma, or malignant melanoma, is a highly aggressive cancer that develops in melanocytes. Many genes have been found to be mutated or amplified in melanoma, with the most commonly mutated genes being BRAF, CDKN2A, NRAS and TP53. MAPK and PI3K/Akt signaling are central to melanoma. 

This pathway is a summary of information from figures 1 and 2 from Kunz and Vera and supplemented with information from KEGG. 

CDKN2A is frequently mutated in melanoma and germline mutations are associated with an increased susceptibility of developing skin cancer. The CDKN2A encodes two proteins, p16 (INK4A) and p14ARF, with different functions. p16 binds to CDK4, which prevents phosphorylation of Rb, thereby controlling the G1 to S transition. Without functioning p16, G1 to S transition can proceed. p14ARF is central to cell cycle regulation, inhibiting MDM2, which normally degrades p53, so loss of p14ARF has a similar effect to loss of p53. 

Protein phosphorylation sites were added based on information from PhosphoSitePlus (R), www.phosphosite.org.

Steps of the pathway:
- KIT {+} -> (PIK3CA, PIK3R1, PIK3R2, PIK3CB, PIK3CD, PIK3R3)
- KIT {+} -> (KRAS, NRAS, HRAS) (dashed line)
- (PIK3CA, PIK3R1, PIK3R2, PIK3CB, PIK3CD, PIK3R3) -> PIP3 [melanocyte]
- PIP3 [melanocyte] -> (AKT1, AKT3, AKT2)
- (AKT1, AKT3, AKT2) -| BAD {P at Ser75} [melanocyte]
- (AKT1, AKT3, AKT2) -> Cell survival [melanocyte] (dashed line)
- (AKT1, AKT3, AKT2) -> MDM2 [nucleus]
- BAD {P at Ser75} [melanocyte] -> Cell survival [nucleus] (dashed line)
- MDM2 [nucleus] -| TP53 [nucleus]
- TP53 [nucleus] drives transcription or translation of CDKN1A [nucleus]
- CDKN1A [nucleus] -| CDK6:CDK4:CCND1 {P at Thr286} complex
- (KRAS, NRAS, HRAS) -> (PIK3CA, PIK3R1, PIK3R2, PIK3CB, PIK3CD, PIK3R3)
- (KRAS, NRAS, HRAS) -> (ARAF, BRAF, RAF1 {P at Thr491})
- (ARAF, BRAF, RAF1 {P at Thr491}) -> (MAP2K1 {P at Ser222, P at Ser218}, MAP2K2 {P at Ser226, P at Ser222})
- (MAP2K1 {P at Ser222, P at Ser218}, MAP2K2 {P at Ser226, P at Ser222}) -> (MAPK1 {P at Tyr187, P at Thr185}, MAPK3 {P at Thr202, P at Tyr204})
- (MAPK1 {P at Tyr187, P at Thr185}, MAPK3 {P at Thr202, P at Tyr204}) -> (CTTN {P at Ser405, P at Ser418}, EXOC7 {P at Ser250}) (promoted by BRAF [melanocyte]; PMID 40872623)
- (MAPK1 {P at Tyr187, P at Thr185}, MAPK3 {P at Thr202, P at Tyr204}) -> (CDK4, CCND1) (dashed line)
- (CTTN {P at Ser405, P at Ser418}, EXOC7 {P at Ser250}) -> MMP secretion from tumor cells and actin filament assembly [melanocyte]
- (CDK4, CCND1) -> Proliferation, differentiation [nucleus] (dashed line)
- GRM3 [melanocyte] -> (MAP2K1 {P at Ser222, P at Ser218}, MAP2K2 {P at Ser226, P at Ser222}) (dashed line)
- GRIN2A [melanocyte] -> (CALM1, CALM2, CALM3, CALML3, CALML4, CALML5, CALML6) (dashed line)
- (CALM1, CALM2, CALM3, CALML3, CALML4, CALML5, CALML6) -> (KRAS, NRAS, HRAS) (dashed line)
- KDR {+} [melanocyte] -> (KRAS, NRAS, HRAS) (dashed line)
- CDH1 {v} [melanocyte] -> Disruption of keratinocyte-melanocyte adhesion [melanocyte] (dashed line)
- Disruption of keratinocyte-melanocyte adhesion [melanocyte] -> Invasion [melanocyte] (dashed line)
- ITGA [melanocyte] -> RAC1 [melanocyte]
- RAC1 [melanocyte] -> VCL [melanocyte]
- RAC1 [melanocyte] -> PAK1 [melanocyte]
- PAK1 [melanocyte] -> [Regulation of actin cytoskeleton] [melanocyte]
- PAK1 [melanocyte] -> [p38 MAPK signaling] [melanocyte]
- ERBB4 [melanocyte] -> (PIK3CA, PIK3R1, PIK3R2, PIK3CB, PIK3CD, PIK3R3)
- GRB2:SOS2 (L2HGDH):SOS1:SHC2:PTPN11 complex -> (KRAS, NRAS, HRAS) (dashed line)
- STK19 (WHR1) [melanocyte] -> (KRAS, NRAS, HRAS)
- NF1 [melanocyte] -| NRAS [melanocyte]
- (Vemurafenib, Sorafenib, Regorafenib, Dabrafenib) -| BRAF [melanocyte]
- BRAF [melanocyte] -> RhoA [melanocyte] (PMID 31659259, 40872623)
- BRAF [melanocyte] -> PDE5A [melanocyte] (PMID 40872623)
- RhoA [melanocyte] -> (RHOA, RhoB, RHOC)
- RhoA [melanocyte] -> Cell reorganization migration, and tissue invasion [melanocyte]
- PDE5A [melanocyte] -> cGMP [melanocyte]
- cGMP [melanocyte] -> Cell reorganization migration, and tissue invasion [melanocyte]
- PREX2 [melanocyte] -| PTEN [melanocyte]
- PTEN [melanocyte] -| PIP3 [melanocyte]
- (trametinib, Cobimetinib, Binimetinib) -| (MAP2K1 {P at Ser222, P at Ser218}, MAP2K2 {P at Ser226, P at Ser222})
- DNA damage [nucleus] -> TP53 [nucleus] (dashed line)
- TP53 [nucleus] drives transcription or translation of (CDKN1A, BAX, DDB2, POLK, BAK1, GADD45G, GADD45A, GADD45B)
- (CDKN1A, BAX, DDB2, POLK, BAK1, GADD45G, GADD45A, GADD45B) -> Uncontrolled proliferation Increased survival Genomic instability [nucleus] (dashed line)
- MITF [nucleus] -> Survival Resistance to chemotherapy [nucleus] (dashed line)
- p14 ARF (CDKN2A) [nucleus] -| MDM2 [nucleus] (PMID 9529249)
- CDKN2A [nucleus] -| CDK4 [nucleus]
- (RB1, E2F1, E2F2, E2F3) -> RB1 {P at Ser249} [nucleus]
- (RB1, E2F1, E2F2, E2F3) -> (E2F1, E2F2, E2F3) (promoted by CDK6:CDK4:CCND1 {P at Thr286} complex)
- (E2F1, E2F2, E2F3) -> G1/S progression [nucleus] (dashed line)

Gene products (69): KRAS, NRAS, GRM3, NF1, VCL, RAC1, MDM2, CDH1, PDE5A, KDR, KIT, ERBB4, RHOA, PREX2, WHR1, MITF, PAK1, GRB2, L2HGDH, SOS1, HRAS, ARAF, BRAF, RAF1, MAP2K1, MAPK1, MAPK3, MAP2K2, SHC2, PIK3CA, PIK3R1, PIK3R2, PIK3CB, PIK3CD, PIK3R3, AKT1, AKT3, AKT2, BAD, PTEN, GRIN2A, CALM1, CALM2, CALM3, CALML4, CALML5, CALML6, TP53, CDKN1A, BAX, DDB2, POLK, BAK1, GADD45G, GADD45A, GADD45B, CDK6, RB1, CDK4, CCND1, E2F1, E2F2, E2F3, CDKN2A, CTTN, EXOC7, RHOB, RHOC, PTPN11

Small molecules: cGMP, trametinib, Vemurafenib, Sorafenib, PIP3, Regorafenib, Dabrafenib, Cobimetinib, Binimetinib

Linked pathways: Cell Cycle; p38 MAPK signaling; Regulation of actin cytoskeleton
Diagram labels: RTK; Legend; Activating mutation; Inactivating mutation or loss of heterozygosity; Amplification; Phosphorylation; Decreased expression; Melanocyte; Nucleus
Notes on components:
- RhoA: "The RhoA subfamily (RhoA, RhoB, and RhoC) of GTPases [...] In melanoma the RhoA subfamily, especially RhoC, promotes invasion and metastasis 5, 22, 50, and inhibition of the RhoA isoform suppresses tumor growth" Source: https://doi.org/10.1038/s41388-019-1074-1
- BAD {P at Ser75}: SOS1; son of sevenless homolog 1 (Drosophila)
- CDK6: CDK6; cyclin-dependent kinase 6 [EC:2.7.1.-]
- CDK4: CDK4; cyclin-dependent kinase 4 [EC:2.7.1.-]
- CCND1 {P at Thr286}: CCND3; cyclin D3
- E2F1: E2F1; E2F transcription factor 1
- E2F2: E2F2; E2F transcription factor 2
- E2F3: E2F3; E2F transcription factor 3
- p14 ARF (CDKN2A): Alternate reading frame product of CDKN2A
- CCND1: CCND3; cyclin D3
Literature for components:
- GRM3: PMID 21946352
- NF1: PMID 26091043
- RAC1: PMID 22817889, 26091043, 22842228
- KDR {+}: PMID 26091043
- KIT {+}: PMID 26091043, 22453014
- ERBB4: PMID 19718025
- PREX2: PMID 22622578
- STK19 (WHR1): PMID 22817889
- MITF: PMID 16001072
- GRIN2A: PMID 30987166
- PTPN11: PMID 27650545
References:
- Postow MA et al. (2012) Therapeutic implications of KIT in melanoma. Cancer J. PMID 22453014
- Zhang RY et al. (2016) SHP2 phosphatase as a novel therapeutic target for melanoma treatment. Oncotarget. PMID 27650545
- Cosci I et al. (2025) Molecular Basis of BRAF Inhibitor Resistance in Melanoma: A Systematic Review. Pharmaceuticals (Basel). PMID 40872623
- https://www.kegg.jp/dbget-bin/www_bget?pathway+hsa05218. KEGG Pathway hsa05218
- Zhang Y et al. (1998) ARF promotes MDM2 degradation and stabilizes p53: ARF-INK4a locus deletion impairs both the Rb and p53 tumor suppression pathways. Cell. PMID 9529249
- Misek SA et al. (2020) Rho-mediated signaling promotes BRAF inhibitor resistance in de-differentiated melanoma cells. Oncogene. PMID 31659259
- Berger MF et al. (2012) Melanoma genome sequencing reveals frequent PREX2 mutations. Nature. PMID 22622578
- Ren J et al. (2012) ERK1/2 regulate exocytosis through direct phosphorylation of the exocyst component Exo70. Dev Cell. PMID 22595671
- Kunz M et al. (2019) Modelling of Protein Kinase Signaling Pathways in Melanoma and Other Cancers. Cancers (Basel). PMID 30987166
- Hodis E et al. (2012) A landscape of driver mutations in melanoma. Cell. PMID 22817889
- Prickett TD et al. (2009) Analysis of the tyrosine kinome in melanoma reveals recurrent mutations in ERBB4. Nat Genet. PMID 19718025
- Yelamos O et al. (2016) Non-overlapping Clinical and Mutational Patterns in Melanomas from the Female Genital Tract and Atypical Genital Nevi Journal of Investigative Dermatology. PMID PMC5031419
- Garraway LA et al. (2005) Integrative genomic analyses identify MITF as a lineage survival oncogene amplified in malignant melanoma. Nature. PMID 16001072
- Krauthammer M et al. (2012) Exome sequencing identifies recurrent somatic RAC1 mutations in melanoma. Nat Genet. PMID 22842228
- Prickett TD et al. (2011) Exon capture analysis of G protein-coupled receptors identifies activating mutations in GRM3 in melanoma. Nat Genet. PMID 21946352
- (2015) Genomic Classification of Cutaneous Melanoma. Cell. PMID 26091043